A KEGG organism pathway
Organism: Dermatophagoides pteronyssinus (European house dust mite) (Eukaryotes > Animals > other Arthropods > Chelicerates)
The steps and any description are KEGG's general ones. This genome's genes are matched to them by orthology.

Reactions
Phenylpyruvate <=> L-Phenylalanine. L-Phenylalanine + 2-Oxoglutarate <=> Phenylpyruvate + L-Glutamate (R00694, EC 2.6.1.1, 2.6.1.5). Catalysed by tyrosine aminotransferase: Tat (113793147); aspartate aminotransferase, cytoplasmic: Got1 (113798183); aspartate aminotransferase, mitochondrial: 113790450, Got2 (113799269).
3-(4-Hydroxyphenyl)pyruvate <=> L-Tyrosine. L-Tyrosine + 2-Oxoglutarate <=> 3-(4-Hydroxyphenyl)pyruvate + L-Glutamate (R00734, EC 2.6.1.1, 2.6.1.5). Catalysed by tyrosine aminotransferase: Tat; aspartate aminotransferase, cytoplasmic: Got1; aspartate aminotransferase, mitochondrial: 113790450, Got2.
L-Phenylalanine => L-Tyrosine. Tetrahydrobiopterin + L-Phenylalanine + Oxygen <=> Dihydrobiopterin + L-Tyrosine + H2O (R01795, EC 1.14.16.1). Catalysed by phenylalanine-4-hydroxylase: Hn (113797534).

Name of this pathway: Phenylalanine, tyrosine and tryptophan biosynthesis - Dermatophagoides pteronyssinus (European house dust mite)
KEGG pathway dpte00400
Class: Metabolism > Amino acid metabolism
